chitin degradation II (Vibrio)

Organism: Oryza glaberrima
Source: OglaberrimaCyc enzyme list, placed on PMN pathways by enzyme name (computationally predicted pathway/genome database)

Steps:
1. chitin + H2O => 2 chitodextrin (EC 3.2.1.14; 3.2.1.14-RXN)
   enzyme: endochitinase, encoded by ORGLA01G0101500, ORGLA01G0098100, ORGLA05G0248100, ORGLA02G0351900, ORGLA04G0143000, ORGLA04G0143100, ORGLA04G0068800, ORGLA12G0066700, ORGLA11G0110100, ORGLA10G0123800, ORGLA10G0124000, ORGLA10G0086300, ORGLA10G0086500, ORGLA10G0086700, ORGLA08G0014300, ORGLA03G0024200, ORGLA07G0100800, ORGLA07G0089900, ORGLA06G0236700, ORGLA06G0236800, ORGLA02G0201900, ORGLA02G0125300, ORGLA01G0318500, ORGLA01G0318600, ORGLA01G0272000, ORGLA05G0135300, ORGLA05G0135400, ORGLA05G0135500, ORGLA01G0221200, ORGLA01G0223500, ORGLA01G0206600, ORGLA05G0024600, ORGLA08G0194600
2. a chitodextrin [out] => a chitodextrin [in] (TRANS-RXN-323)
   no enzyme is linked to this step in the database
3. a chitodextrin + n H2O => n N,N'-diacetylchitobiose + N,N',N''-triacetylchitotriose (EC 3.2.1.202; RXN-12623)
   no enzyme is linked to this step in the database
4. N,N',N''-triacetylchitotriose + H2O => N,N'-diacetylchitobiose + N-acetyl-D-glucosamine (EC 3.2.1.52; RXN-12626)
   no enzyme is linked to this step in the database
5. N,N'-diacetylchitobiose + H2O => 2 N-acetyl-D-glucosamine (EC 3.2.1.52; RXN-12625)
   no enzyme is linked to this step in the database
   follows step 3

Genes (33): ORGLA01G0101500, ORGLA01G0098100, ORGLA05G0248100, ORGLA02G0351900, ORGLA04G0143000, ORGLA04G0143100, ORGLA04G0068800, ORGLA12G0066700, ORGLA11G0110100, ORGLA10G0123800, ORGLA10G0124000, ORGLA10G0086300, ORGLA10G0086500, ORGLA10G0086700, ORGLA08G0014300, ORGLA03G0024200, ORGLA07G0100800, ORGLA07G0089900, ORGLA06G0236700, ORGLA06G0236800, ORGLA02G0201900, ORGLA02G0125300, ORGLA01G0318500, ORGLA01G0318600, ORGLA01G0272000, ORGLA05G0135300, ORGLA05G0135400, ORGLA05G0135500, ORGLA01G0221200, ORGLA01G0223500, ORGLA01G0206600, ORGLA05G0024600, ORGLA08G0194600

Identifier: PWY-6902
Pathway class: Chitin Degradation; Glycan Pathways
Evidence in the reference record: computational

Summary (from the reference record of this pathway):
General Background Chitin is the second most abundant biologically produced polymer (cellulose is the most abundant). Chitin is found in the cell walls of fungi, yeast and green algae, as well as the exoskeletons of crustaceans (including planktonic types) and insects. In the marine environment chitin is an abundant polysaccharide that is a source of carbon and nitrogen for marine organisms. Its degradation by several genera of marine chitinolytic bacteria is part of the cycling of nutrients in ocean water. In addition to ocean water, chitinase genes have been identified in bacteria from freshwater and saline lakes, estuaries, and soil. Within bacteria, the ability to degrade chitin appears to be limited to the Proteobacteria, Bacteroidetes, Actinobacteria and Firmicutes (in [PMID 17933912] and reviewed in [PMID 21607543]). Some bacterial species have been shown to contain multiple chitinase genes to efficiently utilize different forms of chitin and some of its by-products [PMID 16535505]. Chitin degradation is also important in the terrestrial environment where it is degraded by chitinolytic enzymes in plants, fungi, insects and mammals, as well as other bacteria. The pathway shown here is the beginning of the chitin catabolic pathway as studied in the family Vibrionaceae (the later part of the pathway is described in chitin derivatives degradation. However, since the enzymes EC 3.2.1.14, chitinase and EC 3.2.1.52, β-N-acetylhexosaminidase are also found in many other organisms, this segment of the pathway is potentially present in a wide taxonomic range. About This Pathway The chitin catabolic pathway has been studied in species of the genus Vibrio [PMID 1761533, 11850417, 17933912, 19553519]. The proposed pathway shown here for Vibrio cholerae and Vibrio furnissii involves a core set of genes that appear to be conserved in members of the family Vibrionaceae. The predicted gene functions are based on a combination of biochemical evidence in Vibrio species, microarray expression data, experimental evidence, and bioinformatic predictions [PMID 17933912]. Overall, chitin utilization is a highly complex process that has been divided into several stages (sensing, attachment, extracellular degradation, uptake and catabolism) and involves many genes [PMID 14699052, 14983042]. The overall pathway spans the extracellular space, periplasm, and cytosol. This pathway shows reactions that can occur in the extracellular space and periplasm, as proposed and summarized in [PMID 17933912]. The cytosolic reactions are shown in pathway chitin derivatives degradation as indicated by the pathway link. Several extracellular chitinases break down the chitin polymer into chitodextrins greater than two residues in length (N-acetyl-D-glucosamine oligosaccharides, GlcNAcn) [PMID 9791107, 14983042, 16535505]. These oligosaccharides are transported into the periplasm via a specific outer membrane known as chitoporin [PMID 10913115]. Any GlcNAc monomers (N-acetyl-D-glucosamine) or GlcNAc dimers (N,N'-diacetylchitobiose) are believed to enter via nonspecific outer membrane porins (not shown) [PMID 17933912]. In the periplasm, chitodextrinases [PMID 8969204] and β-N-acetylglucosaminidases [PMID 8969205] degrade the GlcNAc oligosaccharides to monomers and dimers. The dimer (N,N'-diacetylchitobiose) is transported across the inner membrane into the cytosol by an ABC-type transporter (as shown in pathway chitin derivatives degradation) [PMID 14699052, 8969203, 17933912]. The monomer (N-acetyl-D-glucosamine) can be transported across the inner membrane into the cytosol with concomitant phosphorylation to N-acetyl-D-glucosamine 6-phosphate by a PTSGlcNAc transporter (as shown in pathway chitin derivatives degradation) [PMID 8969209, 14699052, 17933912]. The Vibrio furnissii GlcNAc/Glc PTS permease has been partially characterized [PMID 8969209]. Although not shown in this pathway, it has been suggested that because some forms of natural chitin can contain deacetylated residues (see chitin deacetylase and [PMID 16878976]) partially deacetylated chitooligosaccharides might also be found in the periplasm ([PMID 17933912]). For example, the disaccharide GlcNAc-GlcN (N-acetyl-β-D-glucosaminyl-(1→4)-D-glucosamine) was proposed to be catabolized in the periplasm by a deacetylase (VC1280) [PMID 17933912]. However, the VC1280 enzyme (see chitin oligosaccharide deacetylase) was shown by [PMID 17884842] to be secreted into the extracellular medium. It was specific for the penultimate GlcNAc moiety at the nonreducing end of chitooligosaccharides, but its action on substrate GlcNAc-GlcN was not experimentally tested. If the proposed product (GlcN)2 (chitobiose) is present in the periplasm, it could undergo PTS transport into the cytosol with concomitant phosphorylation [PMID 14983042, 17933912] as shown in pathway chitin derivatives degradation. Some other Vibrio species such as Vibrio parahaemolyticus and Vibrio alginolyticus, contain a gene that encodes an extracellular chitin disaccharide deacetylase, EC 3.5.1.105 (see chitin oligosaccharide deacetylase and chitin disaccharide deacetylase for these organisms, respectively). These enzymes hydrolyze the acetamide bond at the reducing end residue of N,N'-diacetylchitobiose (the major hydrolysis product of extracellular chitinase) to produce extracellular GlcNAc-GlcN (N-acetyl-β-D-glucosaminyl-(1→4)-D-glucosamine). This latter compound has been shown in Vibrio parahaemolyticus to be a specific inducer of chitinolytic enzyme synthesis and also a chemotactic attractant in these organisms [PMID 19553519, 21575022]. Carnivorous Plants A few plants have specialized their physiology to consume and digest insects as a source of nutrients [PMID 20009546]. Several species of carnivorous plants are known, including Nepenthes, popularly known as the pitcher plant. These plants produce pitchers, specialized morphological adaptations geared to trap, retain and digest insects [PMID 21135573]. The pitchers contain a highly acidic fluid rich in digestive enzymes. Studies have shown that when a prey is trapped the pH in the pitcher fluid drops due to the activity of proton pumps [PMID 11525511]. Several enzymes have been reported in the pitcher fluid, including β-D-xylosidase, β-1,3-glucanase and chitinases. The chitinases are essential for the degradation of the hard chitin exteriors of the insect prey [PMID 18183948].
